# Amino acid metabolism > biosynthesis > glutamate family > glutamate-derived amino acids > arginine > carbamoyl phosphate synthetase dimer > large subunit

Organism: Galdieria sulphuraria
Source: MapMan bin assignment (Mercator4 X4, Ensembl Plants 39)

Genes assigned to this bin (2):
- Gasu_13380 (carbamoyl-phosphate synthase large subunit)
- Gasu_42540 (trifunctional protein carbamoyl-phosphate synthase (glutamine-dependent) / aspartate carbamoyltransferase / dihydroorotase (CAD protein))

Identifier: 4.1.1.1.2.1.1
Parent bin: Amino acid metabolism > biosynthesis > glutamate family > glutamate-derived amino acids > arginine > carbamoyl phosphate synthetase dimer
